Organism: Bradyrhizobium cajani. Proteins placed by automatic annotation (unreviewed entries).

Sub-pathway: pyridoxal 5'-phosphate from pyridoxine 5'-phosphate
Step 1 of 1: pyridoxal 5'-phosphate synthase (EC 1.4.3.5). Genes: pdxH (GPL20_36695, A0A844TRU0)
  pyridoxine 5'-phosphate + O2 = pyridoxal 5'-phosphate + H2O2 [RHEA:15149]
  pyridoxamine 5'-phosphate + O2 + H2O = pyridoxal 5'-phosphate + H2O2 + NH4(+) [RHEA:15817]

Pathway: pyridoxal 5'-phosphate salvage (cofactor metabolism) in Bradyrhizobium cajani.
